Oxidative phosphorylation - Helicobacter gastrofelis
KEGG pathway hga00190
Organism: Helicobacter gastrofelis (Prokaryotes > Bacteria > Campylobacterota > Helicobacter)
Derived from the reference map by orthology, which does not show that the pathway is active here.
Only part of this genome's gene assignments is listed here.
Class: Metabolism > Energy metabolism

Reactions:
* Succinate + Quinone => Fumarate + Hydroquinone. Quinone + Succinate <=> Hydroquinone + Fumarate (R02164, EC 1.3.5.1). Catalysed by succinate dehydrogenase flavoprotein subunit: frdA (NHP190012_06370); succinate dehydrogenase iron-sulfur subunit: frdB (NHP190012_06360); succinate dehydrogenase subunit C: frdC (NHP190012_06380).
* Ubiquinone + NADH + H+ => Ubiquinol + NAD+. Ubiquinone + NADH + H+ + 4 H+ <=> Ubiquinol + NAD+ + 4 H+ (R11945, EC 7.1.1.2). Catalysed by NADH-quinone oxidoreductase subunit B: nuoB (NHP190012_01070); NADH-quinone oxidoreductase subunit D: nuoD (NHP190012_01090); NADH-quinone oxidoreductase subunit E: nuoE (NHP190012_01100); NADH-quinone oxidoreductase subunit H: nuoH (NHP190012_01130); NADH-quinone oxidoreductase subunit J: nuoJ (NHP190012_01150); NADH-quinone oxidoreductase subunit K: nuoK (NHP190012_01160); NADH-quinone oxidoreductase subunit L: NQO12 (NHP190012_01170); NADH-quinone oxidoreductase subunit M: NQO13 (NHP190012_01180); NADH-quinone oxidoreductase subunit N: nuoN (NHP190012_01190).

Other genes on the map:
* fixN (NHP190012_08550): cytochrome c oxidase cbb3-type subunit I [K00404; EC 7.1.1.9]
* fixO (NHP190012_08540): cytochrome c oxidase cbb3-type subunit II [K00405]
* fixP (NHP190012_08520): cytochrome c oxidase cbb3-type subunit III [K00406]
* CcoQ (NHP190012_08530): cytochrome c oxidase cbb3-type subunit IV [K00407]
* fbcF (NHP190012_06780): ubiquinol-cytochrome c reductase iron-sulfur subunit [K00411; EC 7.1.1.8]
* fbcH_2 (NHP190012_06770): ubiquinol-cytochrome c reductase cytochrome b subunit [K00412]
* fbcH_1 (NHP190012_06760): ubiquinol-cytochrome c reductase cytochrome c1 subunit [K00413]
* ppk (NHP190012_03960): polyphosphate kinase [K00937; EC 2.7.4.1]
* ppa (NHP190012_02520): inorganic pyrophosphatase [K01507; EC 3.6.1.1]
* atpB (NHP190012_12960): F-type H+-transporting ATPase subunit a [K02108]
* atpF_1 (NHP190012_02700): F-type H+-transporting ATPase subunit b [K02109]
* atpF_2 (NHP190012_02710): F-type H+-transporting ATPase subunit b [K02109]
* atpE (NHP190012_08730): F-type H+-transporting ATPase subunit c [K02110]
* atpA (NHP190012_02680): F-type H+/Na+-transporting ATPase subunit alpha [K02111; EC 7.1.2.2, 7.2.2.1]
* atpD (NHP190012_02660): F-type H+/Na+-transporting ATPase subunit beta [K02112; EC 7.1.2.2, 7.2.2.1]
* atpC (NHP190012_02650): F-type H+-transporting ATPase subunit epsilon [K02114]
* atpG (NHP190012_02670): F-type H+-transporting ATPase subunit gamma [K02115]

Modules complete in this genome:
* Cytochrome c oxidase, cbb3-type (M00156)
* Cytochrome bc1 complex respiratory unit (M00151)
* F-type ATPase, prokaryotes and chloroplasts (M00157)
